Organism: Drosophila navojoa. Proteins placed by automatic annotation (unreviewed entries).

Sub-pathway: coproporphyrinogen-III from 5-aminolevulinate
Step 1 of 4: porphobilinogen synthase (EC 4.2.1.24). Genes: AWZ03_003328 (A0A484BNS9)
  2 5-aminolevulinate = porphobilinogen + 2 H2O + H(+) [RHEA:24064]
Step 3 of 4: uroporphyrinogen-III synthase (EC 4.2.1.75). Genes: AWZ03_012463 (A0A484AXI1)
  hydroxymethylbilane = uroporphyrinogen III + H2O [RHEA:18965]
Step 4 of 4: uroporphyrinogen decarboxylase (EC 4.1.1.37). Genes: AWZ03_009647 (A0A484B7A7)
  uroporphyrinogen III + 4 H(+) = coproporphyrinogen III + 4 CO2 [RHEA:19865]

Sub-pathway: protoporphyrin-IX from protoporphyrinogen-IX
Step 1 of 1: protoporphyrinogen oxidase (EC 1.3.3.4). Genes: AWZ03_009464 (A0A484B5U4)
  protoporphyrinogen IX + 3 O2 = protoporphyrin IX + 3 H2O2 [RHEA:25576]

Not placed at a step:
Other members. Genes: AWZ03_007678 (A0A484BB39), AWZ03_001026 (A0A484BVR7)

Pathway: protoporphyrin-IX biosynthesis (porphyrin-containing compound metabolism) in Drosophila navojoa.
